AGORA2 Bacillus smithii 7 3 47FAA: Vitamin B12 metabolism
Organism: Bacillus smithii 7 3 47FAA
10 reactions and 2 genes.

1. Cobinamide adenyltransferase (CBIAT), EC 2.5.1.17
   ATP + Cobinamide + H+ <=> Adenosyl cobinamide + triphosphate(5-)  (cytosol)

2. Adenosyl cobinamide kinase (ADOCBIK), EC 2.7.1.156
   Adenosyl cobinamide + ATP => Adenosyl cobinamide phosphate + ADP + H+  (cytosol)

3. Adenosyl cobinamide phosphate guanyltransferase (ACBIPGT), EC 2.7.1.156
   Adenosyl cobinamide phosphate + GTP + H+ => Adenosine-GDP-cobinamide + Diphosphate  (cytosol)

4. Adenosylcobalamin 5-phosphate synthase (ADOCBLS), EC 3.1.3.73
   Adenosine-GDP-cobinamide + N1-(alpha-D-ribosyl)-5,6-dimethylbenzimidazole => Adenosylcobalamin + GMP + H+  (cytosol)

5. Oxygen Independent coproporphyrinogen-III oxidase (CPPPGO2), EC 1.3.99.22
   2 S-Adenosyl-L-methionine + Coproporphyrinogen III => 2 CO2 + 2 5-Deoxyadenosine + 2 L-methionine + Protoporphyrinogen IX  (cytosol)
   Genes: HMPREF1015_RS06685

6. alpha-ribazole 5-phosphate phosphatase (RZ5PP), EC 3.1.3.-
   N1-(5-Phospho-alpha-D-ribosyl)-5,6-dimethylbenzimidazole + H2O => phosphate + N1-(alpha-D-ribosyl)-5,6-dimethylbenzimidazole  (cytosol)

7. S adenosyl L methionine uroporphyrinogen III C methyltransferase (UPP3MT3)
   S-Adenosyl-L-methionine + Uroporphyrinogen III <=> S-Adenosyl-L-homocysteine + H+ + Precorrin 1  (cytosol)
   Genes: HMPREF1015_RS02865

8. S adenosyl L methionine precorrin 1 C methyltransferase (P1CM)
   S-Adenosyl-L-methionine + Precorrin 1 <=> S-Adenosyl-L-homocysteine + dihydrosirohydrochlorin  (cytosol)
   Genes: HMPREF1015_RS02865

9. sirohydrochlorin dehydrogenase (NAD) (SHCHD2), EC 1.3.1.76, 2.1.1.107
   dihydrosirohydrochlorin + NAD+ => H+ + NADH + sirohydrochlorin  (cytosol)

10. sirohydrochlorin ferrochelatase (SHCHF), EC 2.1.1.107, 1.3.1.76, 4.99.1.4
   Fe2+ + sirohydrochlorin => 3 H+ + Siroheme  (cytosol)

Genes: HMPREF1015_RS06685, HMPREF1015_RS02865